Glycerolipid metabolism in Actinomyces culturomici
Subsystem of 1926276.3 (emmamglass/ProbioticsAndWomensHealth), a genome-scale metabolic model of Actinomyces culturomici. It holds 6 reactions and 14 genes.
The model file names no subsystems; reactions are grouped by the subsystem or pathway that their identifiers have in BiGG, VMH, KEGG or MetaCyc, so a group may be only a fragment of its pathway.
Identifiers like cceu:CBR64_06720 are KEGG genes, often of other species, which seem to stand in for this genome's matching genes.

1. Digalactosyl-diacylglycerol galactohydrolase, EC 3.2.1.22
   2,3-Di-O-acyl-1-O-(6-O-alpha-D-galactosyl-beta-D-galactosyl)-D- glycerol + H2O ⇌ MGDG + alpha-D-Galactose  (cytosol)
   Genes: cceu:CBR64_06720 or rho:RHOM_06425 or bcor:BCOR_0125 or tpyo:X956_00995

2. Monoacylglycerol Acylhydrolase, EC 3.1.1.23, 3.1.1.79
   Glyceride + H2O ⇌ Carboxylic acid + H+ + Glycerol  (cytosol)
   Genes: shy:SHJG_7692 or req:REQ_42200 or nsr:NS506_03134

3. ATP:glycerol 3-phosphotransferase, EC 2.7.1.30
   ATP + Glycerol ⇌ ADP + H+ + Glycerol-3-phosphate  (cytosol)
   Genes: actp:B6G06_01670

4. Sn-Glycerol-3-Phosphate Phosphohydrolase, EC 3.1.3.21
   Glycerol-3-phosphate + H2O → Glycerol + Phosphate  (cytosol)
   Genes: soo:FBF35_04930 or vig:BKP57_15180

5. Phosphatidylglycerol:Membrane-Derived-Oligosaccharide-D-Glucose Glycerophosphotransferase, EC 2.7.8.20
   Diglucosyl-diacylglycerol + Phosphatidylglycerol ⇌ Glycerophosphoglycoglycerolipid + 1,2-Diacyl-sn-glycerol  (cytosol)
   Genes: orn:DV701_17895

6. ATP:1,2-diacylglycerol 3-phosphotransferase, EC 2.7.1.107
   ATP + 1,2-Diacyl-sn-glycerol ⇌ ADP + H+ + 1,2-diacyl-sn-glycerol 3-phosphate  (cytosol)
   Genes: apr:Apre_0330 or soo:FBF35_03810 or amy:ADJ76_08135